Organism: Brassica rapa
Source: MapMan bin assignment (PLAZA 5.0)

Genes assigned to this bin (5):
BraA02t06991Z, BraA06t24624Z, BraA07t30565Z, BraA07t31582Z, BraA08t34946Z

MapMan bin: Phytohormone action > salicylic acid > biosynthesis > isochorismate synthase
Identifier: 11.8.1.1
Parent bin: Phytohormone action > salicylic acid > biosynthesis
